L-cysteine biosynthesis in Natrinema salifodinae

Class: Amino-acid biosynthesis. Proteins placed by automatic annotation (unreviewed entries).

Sub-pathway: L-cysteine from L-serine
Step 1 of 2: serine O-acetyltransferase (EC 2.3.1.30). Genes: SAMN05216285_3497 (A0A1I0QFP4)
  L-serine + acetyl-CoA = O-acetyl-L-serine + CoA [RHEA:24560]
